Organism: Mus musculus (translated from human by orthology)

Regulation collected from pathway and interaction resources:
1. Phosphorylation at Ser206 by Pak2 [SIGNOR; PMID 19555049]

Target: Prl
Identifier: P06879
Protein name: Prolactin